Organism: Halobacillus faecis. Proteins placed by automatic annotation (unreviewed entries).

Sub-pathway: XMP from xanthine
Step 1 of 1: xanthine phosphoribosyltransferase (EC 2.4.2.22). Genes: xpt (HFA01_37040, A0A511WZ51)
  XMP + diphosphate = xanthine + 5-phospho-alpha-D-ribose 1-diphosphate [RHEA:10800]

Pathway: XMP biosynthesis via salvage pathway (purine metabolism) in Halobacillus faecis.
